7-cyano-7-deazaguanine biosynthesis in Streptomyces scabiei 87.22

Class: Purine metabolism. Proteins placed by automatic annotation (unreviewed entries).

Member: 6-carboxytetrahydropterin synthase (EC 4.1.2.50). Genes: SCAB_15941 (C9ZBP0)
  7,8-dihydroneopterin 3'-triphosphate + H2O = 6-carboxy-5,6,7,8-tetrahydropterin + triphosphate + acetaldehyde + 2 H(+) [RHEA:27966]
